Starch and sucrose metabolism - Anopheles coustani
KEGG pathway acos00500
Organism: Anopheles coustani (Eukaryotes > Animals > Insects > Diptera)
Genes are placed on KEGG's reference pathway by orthology. The organism may not use every step.
Only part of this genome's gene assignments is listed here.
Class: Metabolism > Carbohydrate metabolism

[Glycogen degradation, glycogen => glucose-6P (module M00855, complete in this genome)]
1. Starch => D-Glucose 1-phosphate. Starch + Orthophosphate <=> Amylose + D-Glucose 1-phosphate (R02111, EC 2.4.1.1). Catalysed by glycogen phosphorylase: 131267173; glycogen debranching enzyme: 131272055.
2. D-Glucose 1-phosphate <=> D-Glucose 6-phosphate (R08639, EC 5.4.2.2). Catalysed by phosphoglucomutase: Pgm1 (131263597).

[Glycogen biosynthesis, glucose-1P => glycogen/starch (module M00854, partly present)]
1. D-Glucose 1-phosphate => UDP-glucose. UTP + D-Glucose 1-phosphate <=> Diphosphate + UDP-glucose (R00289, EC 2.7.7.9). Catalysed by UTP--glucose-1-phosphate uridylyltransferase: UGP (131272192).
2. UDP-glucose => Amylose. UDP-glucose + Amylose <=> UDP + Amylose (R00292, EC 2.4.1.11). Catalysed by glycogen synthase: GlyS (131259808).
3. From the substrate of step 1: D-Glucose 1-phosphate => ADP-glucose. Reaction R00948.
4. ADP-glucose => Amylose. Reaction R02421.
5. Amylose <=> Starch (R02110, EC 2.4.1.18). Catalysed by 1,4-alpha-glucan branching enzyme: AGBE (131261298).

[Further reactions]
- D-Glucose => D-Glucose 6-phosphate. ATP + D-Glucose <=> ADP + D-Glucose 6-phosphate (R00299, EC 2.7.1.1). Catalysed by hexokinase: Hex-A (131270944).
- D-Glucose 6-phosphate => D-Glucose. D-Glucose 6-phosphate + H2O <=> D-Glucose + Orthophosphate (R00303, EC 3.1.3.9). Catalysed by glucose-6-phosphatase: G6P (131265408).
- alpha,alpha-Trehalose => D-Glucose. alpha,alpha-Trehalose + H2O <=> 2 D-Glucose (R00010, EC 3.2.1.28). Catalysed by alpha,alpha-trehalase: 131259605.
- D-Glucose 6-phosphate <=> D-Fructose 6-phosphate (R00771, EC 5.3.1.9). Catalysed by glucose-6-phosphate isomerase: Pgi (131272644).
- UDP-glucose + D-Glucose 6-phosphate => alpha,alpha'-Trehalose 6-phosphate. UDP-glucose + alpha-D-Glucose 6-phosphate <=> UDP + alpha,alpha'-Trehalose 6-phosphate (R02737, EC 2.4.1.15). Catalysed by trehalose 6-phosphate synthase/phosphatase: Tps1 (131267272).
- alpha,alpha'-Trehalose 6-phosphate => alpha,alpha-Trehalose. alpha,alpha'-Trehalose 6-phosphate + H2O <=> alpha,alpha-Trehalose + Orthophosphate (R02778, EC 3.1.3.12). Catalysed by trehalose 6-phosphate phosphatase: 131263236; trehalose 6-phosphate synthase/phosphatase: Tps1.
- Starch <=> Dextrin + Maltose (R02112, EC 3.2.1.1). Catalysed by alpha-amylase: 131259095, 131271759.
- Maltose => D-Glucose. Maltose + H2O <=> 2 D-Glucose (R00028, EC 3.2.1.20). Catalysed by alpha-glucosidase: 131260529; lysosomal alpha-glucosidase: 131259169.
- Maltodextrin => Maltose. Maltodextrin + H2O <=> Maltose (R11262, EC 3.2.1.1). Catalysed by alpha-amylase: 131259095, 131271759.
- Sucrose => D-Glucose + D-Fructose. Sucrose + H2O <=> D-Fructose + D-Glucose (R00801, EC 3.2.1.20). Catalysed by alpha-glucosidase: 131260529; lysosomal alpha-glucosidase: 131259169.
- D-Fructose => D-Fructose 6-phosphate. ATP + D-Fructose <=> ADP + D-Fructose 6-phosphate (R00760, EC 2.7.1.1). Catalysed by hexokinase: Hex-A.

[Modules complete in this genome]
- Glycogen degradation, glycogen => glucose-6P (M00855)
